Pathway: Glyoxylate and dicarboxylate metabolism - Sphingorhabdus lacus
KEGG pathway slaa00630
Organism: Sphingorhabdus lacus (Prokaryotes > Bacteria > Alphaproteobacteria > Sphingorhabdus)
Genes are placed on KEGG's reference pathway by orthology. The organism may not use every step.
Only part of this genome's gene assignments is listed here.
Class: Metabolism > Carbohydrate metabolism

Glyoxylate cycle (module M00012, complete in this genome)
(1) Acetyl-CoA + Oxaloacetate <=> Citrate. Citrate + CoA <=> Acetyl-CoA + H2O + Oxaloacetate (R00351, EC 2.3.3.1). Catalysed by citrate synthase: EUU25_04235, EUU25_10530.
(2) Citrate <=> cis-Aconitate. Citrate <=> cis-Aconitate + H2O (R01325, EC 4.2.1.3). Catalysed by aconitate hydratase: acnA (EUU25_02775).
(3) cis-Aconitate <=> Isocitrate. Isocitrate <=> cis-Aconitate + H2O (R01900, EC 4.2.1.3). Catalysed by aconitate hydratase: acnA.
(4) Isocitrate => Glyoxylate. Isocitrate <=> Succinate + Glyoxylate (R00479, EC 4.1.3.1). Catalysed by isocitrate/methylisocitrate lyase: EUU25_04690.
(5) Acetyl-CoA + Glyoxylate => (S)-Malate. (S)-Malate + CoA <=> Acetyl-CoA + H2O + Glyoxylate (R00472, EC 2.3.3.9). Catalysed by malate synthase: EUU25_00350. Alternatively: L-Malyl-CoA <=> Acetyl-CoA + Glyoxylate (R00473). Then: L-Malyl-CoA + H2O <=> (S)-Malate + CoA (R10612, EC 3.1.2.30). Catalysed by (3S)-malyl-CoA thioesterase: EUU25_05605.
(6) (S)-Malate <=> Oxaloacetate. (S)-Malate + NAD+ <=> Oxaloacetate + NADH + H+ (R00342, EC 1.1.1.37). Catalysed by malate dehydrogenase: mdh (EUU25_12490).

Propanoyl-CoA metabolism, propanoyl-CoA => succinyl-CoA (module M00741, complete in this genome)
(1) Propanoyl-CoA => (S)-Methylmalonyl-CoA. ATP + Propanoyl-CoA + HCO3- <=> ADP + Orthophosphate + (S)-Methylmalonyl-CoA (R01859, EC 6.4.1.3). Catalysed by propionyl-CoA carboxylase alpha subunit: EUU25_03945; propionyl-CoA carboxylase beta subunit: EUU25_03980.
(2) (S)-Methylmalonyl-CoA => (R)-Methylmalonyl-CoA. (R)-Methylmalonyl-CoA <=> (S)-Methylmalonyl-CoA (R02765, EC 5.1.99.1). Catalysed by methylmalonyl-CoA/ethylmalonyl-CoA epimerase: mce (EUU25_03970).
(3) (R)-Methylmalonyl-CoA <=> Succinyl-CoA (R00833, EC 5.4.99.2). Catalysed by methylmalonyl-CoA mutase: EUU25_03960.

Ethylmalonyl pathway (module M00373, partly present)
(1) Acetyl-CoA => Acetoacetyl-CoA. 2 Acetyl-CoA <=> CoA + Acetoacetyl-CoA (R00238, EC 2.3.1.16, 2.3.1.9). Catalysed by acetyl-CoA C-acetyltransferase: EUU25_02520, EUU25_06495, EUU25_08400, EUU25_08570, EUU25_11490, EUU25_11515, EUU25_14950, EUU25_15710.
(2) Acetoacetyl-CoA => (R)-3-Hydroxybutanoyl-CoA. (R)-3-Hydroxybutanoyl-CoA + NADP+ <=> Acetoacetyl-CoA + NADPH + H+ (R01977, EC 1.1.1.36). Catalysed by acetoacetyl-CoA reductase: phbB (EUU25_09670).
(3) (R)-3-Hydroxybutanoyl-CoA => Crotonoyl-CoA. Reaction R03027.
(4) Crotonoyl-CoA => (2S)-Ethylmalonyl-CoA. Reaction R09291.
(5) (2S)-Ethylmalonyl-CoA <=> (2R)-Ethylmalonyl-CoA (R09979, EC 5.1.99.1). Catalysed by methylmalonyl-CoA/ethylmalonyl-CoA epimerase: mce.
(6) (2R)-Ethylmalonyl-CoA => (2S)-Methylsuccinyl-CoA. Reaction R09292.
(7) (2S)-Methylsuccinyl-CoA => 2-Methylfumaryl-CoA. (2S)-Methylsuccinyl-CoA + Electron-transferring flavoprotein <=> 2-Methylfumaryl-CoA + Reduced electron-transferring flavoprotein (R09293, EC 1.3.8.12). Catalysed by (2S)-methylsuccinyl-CoA dehydrogenase: EUU25_06490.
(8) 2-Methylfumaryl-CoA => L-erythro-3-Methylmalyl-CoA. Reaction R05076.
(9) L-erythro-3-Methylmalyl-CoA => Propanoyl-CoA + Glyoxylate. Reaction R00934.
(10) Glyoxylate <=> L-Malyl-CoA. Reaction R00473.
(11) L-Malyl-CoA => (S)-Malate. Reaction R10612 (EUU25_05605), as in step 5 of module M00012.
(12) From the product of step 9: Propanoyl-CoA => (S)-Methylmalonyl-CoA. Reaction R01859 (EUU25_03945, EUU25_03980), as in step 1 of module M00741.
(13) (S)-Methylmalonyl-CoA => (R)-Methylmalonyl-CoA. Reaction R02765 (mce), as in step 2 of module M00741.
(14) (R)-Methylmalonyl-CoA => Succinyl-CoA. Reaction R00833 (EUU25_03960), as in step 3 of module M00741.

Further reactions
- 2-Phosphoglycolate => Glycolate. 2-Phosphoglycolate + H2O <=> Glycolate + Orthophosphate (R01334, EC 3.1.3.18). Catalysed by phosphoglycolate phosphatase: EUU25_02825, EUU25_15865.
- Glycine => L-Serine. 5,10-Methylenetetrahydrofolate + Glycine + H2O <=> Tetrahydrofolate + L-Serine (R00945, EC 2.1.2.1). Catalysed by glycine hydroxymethyltransferase: EUU25_05905.
- Hydroxypyruvate => D-Glycerate. D-Glycerate + NAD+ <=> Hydroxypyruvate + NADH + H+ (R01388, EC 1.1.1.26). Catalysed by glyoxylate reductase: EUU25_01605.
- Glycine => Ammonia. Glycine + Tetrahydrofolate + NAD+ <=> 5,10-Methylenetetrahydrofolate + Ammonia + CO2 + NADH + H+ (R01221, EC 1.4.1.27). Catalysed by glycine cleavage system P protein (glycine dehydrogenase) subunit 1: EUU25_06605; glycine cleavage system P protein (glycine dehydrogenase) subunit 2: EUU25_06600; dihydrolipoyl dehydrogenase: lpdA (EUU25_03880), lpdA (EUU25_12510); glycine cleavage system T protein (aminomethyltransferase): gcvT (EUU25_06615); glycine cleavage system H protein: gcvH (EUU25_06610).
- Formate <=> CO2. Formate + NAD+ <=> H+ + CO2 + NADH (R00519, EC 1.17.1.9). Catalysed by formate dehydrogenase major subunit: EUU25_02250; formate dehydrogenase subunit delta: EUU25_02245; formate dehydrogenase subunit gamma: EUU25_02265.
- Formyl-CoA => Oxalyl-CoA + Formate. Formyl-CoA + Oxalate <=> Formate + Oxalyl-CoA (R07290, EC 2.8.3.16). Catalysed by formyl-CoA transferase: EUU25_00570.
- Glycolate <=> Glyoxylate. Glycolate + NAD+ <=> Glyoxylate + NADH + H+ (R00717, EC 1.1.1.26). Catalysed by glyoxylate reductase: EUU25_01605.
- L-Glutamate => L-Glutamine. ATP + L-Glutamate + Ammonia <=> ADP + Orthophosphate + L-Glutamine (R00253, EC 6.3.1.2). Catalysed by glutamine synthetase: EUU25_03235, EUU25_03255, glnA (EUU25_15680).
- D-Glycerate <=> 2-Hydroxy-3-oxopropanoate. D-Glycerate + NAD+ <=> 2-Hydroxy-3-oxopropanoate + NADH + H+ (R01745, EC 1.1.1.60). Catalysed by 2-hydroxy-3-oxopropionate reductase: EUU25_00990.
- D-Glycerate <=> 2-Hydroxy-3-oxopropanoate. D-Glycerate + NADP+ <=> 2-Hydroxy-3-oxopropanoate + NADPH + H+ (R01747, EC 1.1.1.60). Catalysed by 2-hydroxy-3-oxopropionate reductase: EUU25_00990.
- Acetate => Acetyl-CoA. ATP + Acetate + CoA <=> AMP + Diphosphate + Acetyl-CoA (R00235, EC 6.2.1.1). Catalysed by acetyl-CoA synthetase: acs (EUU25_02510).
- 4-Hydroxy-2-oxoglutarate <=> Pyruvate + Glyoxylate (R00470, EC 4.1.3.42). Catalysed by 2-dehydro-3-deoxyphosphogluconate aldolase / (4S)-4-hydroxy-2-oxoglutarate aldolase: eda (EUU25_02565).
- N-Formylderivatives => Formate. 10-Formyltetrahydrofolate + H2O <=> Formate + Tetrahydrofolate (R00944, EC 3.5.1.10). Catalysed by formyltetrahydrofolate deformylase: purU (EUU25_02275), purU (EUU25_08675).

Modules complete in this genome
- Glyoxylate cycle (M00012)
- Propanoyl-CoA metabolism, propanoyl-CoA => succinyl-CoA (M00741)
- Glycine cleavage system (M00621)
